A KEGG organism pathway
Organism: Luteolibacter sp. LG18 (Prokaryotes > Bacteria > Verrucomicrobiota > Luteolibacter)
Genes are placed on KEGG's reference pathway by orthology. The organism may not use every step.

## Genes
  llg_44440: isocitrate dehydrogenase, NADP-dependent [K00031; EC 1.1.1.42]
  llg_12040: catalase [K03781; EC 1.11.1.6]
  sodA (llg_15980): superoxide dismutase [K04564; EC 1.15.1.1]
  sodM (llg_17680): superoxide dismutase [K04564; EC 1.15.1.1]

Name of this pathway: Peroxisome - Luteolibacter sp. LG18
KEGG pathway lui04146
Class: Cellular Processes > Transport and catabolism
